# DNA replication - Paenibacillus larvae
KEGG pathway plv03030
Organism: Paenibacillus larvae (Prokaryotes > Bacteria > Bacilli > Paenibacillus)
Derived from the reference map by orthology, which does not show that the pathway is active here.
Class: Genetic Information Processing > Replication and repair

Genes
ERIC2_c26920: DNA polymerase III PolC-like protein [K02342; EC 2.7.7.7]
dnaE (ERIC2_c34320): DNA polymerase III subunit alpha [K02337; EC 2.7.7.7]
polC (ERIC2_c21270): DNA polymerase III polC-type [K03763; EC 2.7.7.7]
dnaX (ERIC2_c38930): DNA polymerase III subunit gamma/tau [K02343; EC 2.7.7.7]
holB (ERIC2_c39990): DNA polymerase III subunit delta' [K02341; EC 2.7.7.7]
ERIC2_c25760: DNA polymerase III subunit delta-like protein [K02340; EC 2.7.7.7]
dnaN (ERIC2_c00020): DNA polymerase III subunit beta [K02338; EC 2.7.7.7]
dnaC (ERIC2_c01500): replicative DNA helicase DnaC [K02314; EC 5.6.2.3]
dnaG (ERIC2_c25120): DNA primase DnaG [K02316; EC 2.7.7.101]
ERIC2_c41080: single-stranded DNA-binding protein [K03111]
rnhA (ERIC2_c30210): ribonuclease H [K03469; EC 3.1.26.4]
rnhB (ERIC2_c21910): ribonuclease HII [K03470; EC 3.1.26.4]
polA2 (ERIC2_c34020): DNA polymerase I [K02335; EC 2.7.7.7]
ligA (ERIC2_c02120): DNA ligase LigA [K01972; EC 6.5.1.2]
